Organism: Parvibaculum lavamentivorans DS-1, genome GCF_000017565.1 (Alphaproteobacteria); 1 of 2 orthologous groups of one pathway present.

- AdhE, Succinate-semialdehyde dehydrogenase (COG1012; EC 1.2.1.16): PLAV_RS00475 (WP_011995006.1, 467 aa), PLAV_RS00870 (WP_011995080.1, 473 aa), PLAV_RS05210 (WP_012109902.1, 471 aa), PLAV_RS05265 (WP_012109914.1, 494 aa), PLAV_RS05565 (WP_012109970.1, 486 aa), PLAV_RS07325 (WP_041536463.1, 500 aa), PLAV_RS09060 (WP_012110697.1, 486 aa), PLAV_RS09425 (WP_012110769.1, 475 aa), PLAV_RS12050 (WP_012111294.1, 460 aa), PLAV_RS14185 (WP_012111716.1, 464 aa), PLAV_RS16540 (WP_245545165.1, 485 aa)
  (1) succinate semialdehyde + NADP(+) + H2O = succinate + NADPH + 2 H(+). (2) succinate semialdehyde + NAD(+) + H2O = succinate + NADH + 2 H(+)
Not found in this genome: PutA (COG0506)

Pathway or system: Proline degradation.
